Organism: Microbacterium enclense. Proteins placed by automatic annotation (unreviewed entries).

Member: molybdopterin molybdotransferase (EC 2.10.1.1). Genes: SAMN05216418_0240 (A0A1G6GHZ7), SAMN05216418_2533 (A0A1G6MJ62)
  adenylyl-molybdopterin + molybdate = Mo-molybdopterin + AMP + H(+) [RHEA:35047]
Member: GTP 3',8-cyclase (EC 4.1.99.22). Genes: moaA (SAMN05216418_2531, A0A1G6MIZ7)
  GTP + AH2 + S-adenosyl-L-methionine = (8S)-3',8-cyclo-7,8-dihydroguanosine 5'-triphosphate + 5'-deoxyadenosine + L-methionine + A + H(+) [RHEA:49576]
Member: cyclic pyranopterin monophosphate synthase (EC 4.6.1.17). Genes: SAMN05216418_2534 (A0A1G6MKQ8)
  (8S)-3',8-cyclo-7,8-dihydroguanosine 5'-triphosphate = cyclic pyranopterin phosphate + diphosphate [RHEA:49580]
Other members. Genes: SAMN05216418_2539 (A0A1G6MJL5)

Pathway: molybdopterin biosynthesis (cofactor biosynthesis) in Microbacterium enclense.
